Methylglyoxal degradation in Telmatospirillum siberiense

Class: Secondary metabolite metabolism. Proteins placed by automatic annotation (unreviewed entries).

Sub-pathway: (R)-lactate from methylglyoxal
Step 1 of 2: lactoylglutathione lyase (EC 4.4.1.5). Genes: gloA (CWS72_04250, A0A2N3PZF0)
  (R)-S-lactoylglutathione = methylglyoxal + glutathione [RHEA:19069]
Step 2 of 2: hydroxyacylglutathione hydrolase (EC 3.1.2.6). Genes: gloB (CWS72_22260, A0A2N3PPF5)
  an S-(2-hydroxyacyl)glutathione + H2O = a 2-hydroxy carboxylate + glutathione + H(+) [RHEA:21864]
